L-histidine degradation into L-glutamate in Oceanibacterium hippocampi

Class: Amino-acid degradation. Proteins placed by automatic annotation (unreviewed entries).

Sub-pathway: N-formimidoyl-L-glutamate from L-histidine
Step 1 of 3: histidine ammonia-lyase (EC 4.3.1.3). Genes: hutH (OCH7691_00093, A0A1Y5R8C0)
  L-histidine = trans-urocanate + NH4(+) [RHEA:21232]
Step 2 of 3: urocanate hydratase (EC 4.2.1.49). Genes: hutU (OCH7691_00301, A0A1Y5RDX7)
  4-imidazolone-5-propanoate = trans-urocanate + H2O [RHEA:13101]
Step 3 of 3: imidazolonepropionase (EC 3.5.2.7). Genes: hutI_1 (OCH7691_00094, A0A1Y5R8Z6)
  4-imidazolone-5-propanoate + H2O = N-formimidoyl-L-glutamate [RHEA:23660]
